Cell cycle organisation > mitosis and meiosis > meiotic recombination > meiotic crossover > class II interference-insensitive crossover pathway > Holliday junction resolvase (GEN1)
Oryza alta, MapMan bin assignment (PLAZA 5.0)

Identifier: 13.3.5.5.2.3
Parent bin: Cell cycle organisation > mitosis and meiosis > meiotic recombination > meiotic crossover > class II interference-insensitive crossover pathway

Genes assigned to this bin (2):
- GWHGAZTO098746
- GWHGAZTO052344
